External stimuli response > pathogen > effector-triggered immunity (ETI) network > EDS1-PAD4/SAG101 signalling heterodimers
Durio zibethinus, MapMan bin assignment (PLAZA 5.0)

Identifier: 26.9.2.4
Parent bin: External stimuli response > pathogen > effector-triggered immunity (ETI) network
Child terms with annotated genes: External stimuli response > pathogen > effector-triggered immunity (ETI) network > EDS1-PAD4/SAG101 signalling heterodimers > component EDS1 (2); External stimuli response > pathogen > effector-triggered immunity (ETI) network > EDS1-PAD4/SAG101 signalling heterodimers > component PAD4 (2); External stimuli response > pathogen > effector-triggered immunity (ETI) network > EDS1-PAD4/SAG101 signalling heterodimers > component SAG101 (1)

External stimuli response > pathogen > effector-triggered immunity (ETI) network > EDS1-PAD4/SAG101 signalling heterodimers > component EDS1 (2):
Duzib068G0327 Duzib205G1206

External stimuli response > pathogen > effector-triggered immunity (ETI) network > EDS1-PAD4/SAG101 signalling heterodimers > component PAD4 (2):
Duzib264G1224, Duzib187G1406

External stimuli response > pathogen > effector-triggered immunity (ETI) network > EDS1-PAD4/SAG101 signalling heterodimers > component SAG101 (1):
Duzib264G0890
